Organism: Brassica rapa
Source: MapMan bin assignment (PLAZA 5.0)

Alpha subcomplex (26):
BraA01t04340Z, BraA01t04593Z, BraA02t04941Z, BraA02t05469Z, BraA02t06220Z, BraA02t08703Z, BraA03t09707Z, BraA03t10237Z, BraA03t10847Z, BraA03t11124Z, BraA03t12812Z, BraA03t12909Z, BraA04t18903Z, BraA05t19124Z, BraA05t22507Z, BraA06t26863Z, BraA07t27827Z, BraA08t35586Z, BraA09t36931Z, BraA09t41279Z, BraA09t42108Z, BraA10t42579Z, BraA10t43109Z, BraA10t44146Z, BraA10t44907Z,
BraSC90t46703Z

Carbonic anhydrase component (5):
BraA08t34911Z, BraA07t29467Z, BraA02t09369Z, BraA05t21065Z, BraA08t32588Z

Beta subcomplex (23):
BraA03t11578Z, BraA02t07081Z, BraA09t37916Z, BraA06t24227Z, BraA03t15384Z, BraA05t19275Z, BraA09t37975Z, BraA02t08146Z, BraA03t11029Z, BraA04t18667Z, BraA07t31707Z, BraA08t33631Z, BraA07t30500Z, BraA02t08316Z, BraA04t17942Z, BraA03t14080Z, BraA05t20340Z, BraA03t13222Z, BraA06t27263Z, BraA01t03675Z, BraA05t21962Z, BraA01t00366Z, BraA06t27367Z

Component NduFS4 (2):
BraA06t26215Z, BraA09t36578Z

Component NduFS5 (3):
BraA05t19024Z, BraA07t30257Z, BraA09t40875Z

Component NduFS6 (2):
BraSC90t46700Z BraA01t04595Z

Component NDUFC1 (3):
BraA03t12382Z BraA03t15618Z BraA09t35720Z

Component NDUFC2 (3):
BraA01t01132Z BraA03t14308Z BraA08t33453Z

Component P1 (1):
BraA02t06481Z

Component P2 (2):
BraA04t17678Z, BraA07t29551Z

MapMan bin: Cellular respiration > oxidative phosphorylation > NADH dehydrogenase complex > non-core modules
Identifier: 2.4.1.4
Parent bin: Cellular respiration > oxidative phosphorylation > NADH dehydrogenase complex
Child terms with annotated genes: Cellular respiration > oxidative phosphorylation > NADH dehydrogenase complex > non-core modules > alpha subcomplex (26); Cellular respiration > oxidative phosphorylation > NADH dehydrogenase complex > non-core modules > carbonic anhydrase component (gamma-CA) (5); Cellular respiration > oxidative phosphorylation > NADH dehydrogenase complex > non-core modules > beta subcomplex (23); Cellular respiration > oxidative phosphorylation > NADH dehydrogenase complex > non-core modules > component NduFS4 (2); Cellular respiration > oxidative phosphorylation > NADH dehydrogenase complex > non-core modules > component NduFS5 (3); Cellular respiration > oxidative phosphorylation > NADH dehydrogenase complex > non-core modules > component NduFS6 (2); Cellular respiration > oxidative phosphorylation > NADH dehydrogenase complex > non-core modules > component NDUFC1 (3); Cellular respiration > oxidative phosphorylation > NADH dehydrogenase complex > non-core modules > component NDUFC2 (3); Cellular respiration > oxidative phosphorylation > NADH dehydrogenase complex > non-core modules > component P1 (1); Cellular respiration > oxidative phosphorylation > NADH dehydrogenase complex > non-core modules > component P2 (2)
